Organism: Gossypium hirsutum
Source: MapMan bin assignment (PLAZA 5.0)

Genes assigned to this bin (9):
Gohir.D07G092700 Gohir.A05G310900 Gohir.A01G160800 Gohir.D05G311700 Gohir.A06G067800 Gohir.D06G066400 Gohir.D13G022500 Gohir.A07G087800 Gohir.A13G021900

MapMan bin: Protein homeostasis > proteolysis > metallopeptidase activities > carboxypeptidase activities > M28-class carboxypeptidase
Identifier: 19.4.5.7.3
Parent bin: Protein homeostasis > proteolysis > metallopeptidase activities > carboxypeptidase activities
